MapMan bin: Protein homeostasis > proteolysis > cysteine-type peptidase activities > C13-class asparaginyl endopeptidase (Legumain)
Species: Salvia bowleyana
Database: MapMan bin assignment (PLAZA 5.0)
Identifier: 19.4.1.3
Parent bin: Protein homeostasis > proteolysis > cysteine-type peptidase activities

Genes assigned to this bin (3):
- SalBow4G2280
- SalBow1G4580
- SalBow1G5386
